Organism: Pseudovirgaria hyperparasitica. Proteins placed by automatic annotation (unreviewed entries).

Sub-pathway: dUMP from dCTP (dUTP route)
Step 2 of 2: dUTP diphosphatase (EC 3.6.1.23). Genes: EJ05DRAFT_70002 (A0A6A6W3U5)
  dUTP + H2O = dUMP + diphosphate + H(+) [RHEA:10248]

Pathway: dUMP biosynthesis (pyrimidine metabolism) in Pseudovirgaria hyperparasitica.
